MapMan bin: Solute transport > carrier-mediated transport > APC superfamily > potassium cation transporter (HAK/KUP/KT)
Species: Sorghum bicolor
Database: MapMan bin assignment (PLAZA 5.0)
Identifier: 24.2.3.11
Parent bin: Solute transport > carrier-mediated transport > APC superfamily

Genes assigned to this bin (29):
- LOC8072324 (probable potassium transporter 15)
- LOC8056191 (potassium transporter 23)
- LOC8077489 (probable potassium transporter 14)
- LOC8075232 (potassium transporter 19)
- LOC8061667 (potassium transporter 18)
- LOC8065637 (potassium transporter 27)
- LOC8071732 (potassium transporter 25)
- LOC8067863 (potassium transporter 5)
- LOC8074423 (potassium transporter 7)
- LOC8085154 (putative potassium transporter 12)
- LOC8059603 (potassium transporter 19)
- LOC8065633 (potassium transporter 21)
- LOC8082329 (putative potassium transporter 8)
- LOC8061597 (probable potassium transporter 13)
- LOC8067672 (potassium transporter 10)
- LOC8083518 (probable potassium transporter 4)
- LOC8064024 (potassium transporter 26)
- LOC8072046 (potassium transporter 1)
- LOC8065636 (probable potassium transporter 16)
- LOC8078559 (probable potassium transporter 9)
- LOC8063025 (probable potassium transporter 16)
- LOC8062281 (probable potassium transporter 2)
- LOC8072341 (probable potassium transporter 11)
- LOC8072055 (potassium transporter 19)
- LOC8065785 (potassium transporter 24)
- LOC8081576 (potassium transporter 22)
- LOC8077816 (probable potassium transporter 3)
- LOC8067862 (potassium transporter 5)
- LOC8062763 (probable potassium transporter 17)
